DNA replication in Emiliania huxleyi CCMP1516

Class: Genetic information processing. Proteins placed by automatic annotation (unreviewed entries).

Member: ribonucleoside-diphosphate reductase (EC 1.17.4.1). Genes: EMIHUDRAFT_420114 (A0A0D3K9V3), EMIHUDRAFT_449248 (A0A0D3KID6)
  a 2'-deoxyribonucleoside 5'-diphosphate + [thioredoxin]-disulfide + H2O = a ribonucleoside 5'-diphosphate + [thioredoxin]-dithiol [RHEA:23252]
Other members. Genes: EMIHUDRAFT_259315 (A0A0D3I2M1), EMIHUDRAFT_212824 (A0A0D3IPC1)
